A KEGG organism pathway
Organism: Acinetobacter lanii (Prokaryotes > Bacteria > other Gammaproteobacteria > Acinetobacter)
Genes are placed on KEGG's reference pathway by orthology. The organism may not use every step.

## Reactions
* Chloroacetaldehyde => Chloroacetic acid. Chloroacetaldehyde + NAD+ + H2O <=> Chloroacetic acid + NADH + H+ (R05286, EC 1.2.1.3). Catalysed by aldehyde dehydrogenase (NAD+): G8D99_09370.
* trans-3-Chloro-2-propene-1-ol => trans-3-Chloroallyl aldehyde. trans-3-Chloro-2-propene-1-ol + NAD+ <=> trans-3-Chloroallyl aldehyde + NADH + H+ (R05233, EC 1.1.1.1). Catalysed by S-(hydroxymethyl)glutathione dehydrogenase / alcohol dehydrogenase: G8D99_07685.
* trans-3-Chloroallyl aldehyde => trans-3-Chloroacrylic acid. trans-3-Chloroallyl aldehyde + H2O <=> trans-3-Chloroacrylic acid + 2 H+ (R05237, EC 1.2.1.3). Catalysed by aldehyde dehydrogenase (NAD+): G8D99_09370.
* cis-3-Chloro-2-propene-1-ol => cis-3-Chloroallyl aldehyde. cis-3-Chloro-2-propene-1-ol + NAD+ <=> cis-3-Chloroallyl aldehyde + NADH + H+ (R05234, EC 1.1.1.1). Catalysed by S-(hydroxymethyl)glutathione dehydrogenase / alcohol dehydrogenase: G8D99_07685.
* cis-3-Chloroallyl aldehyde => cis-3-Chloroacrylic acid. cis-3-Chloroallyl aldehyde + H2O <=> cis-3-Chloroacrylic acid + 2 H+ (R05238, EC 1.2.1.3). Catalysed by aldehyde dehydrogenase (NAD+): G8D99_09370.

Name of this pathway: Chloroalkane and chloroalkene degradation - Acinetobacter lanii
KEGG pathway alj00625
Class: Metabolism > Xenobiotics biodegradation and metabolism
